Pathway: Pyruvate metabolism - Mesorhizobium sp. WSM1497
KEGG pathway mesw00620
Organism: Mesorhizobium sp. WSM1497 (Prokaryotes > Bacteria > Alphaproteobacteria > Mesorhizobium)
Genes are placed on KEGG's reference pathway by orthology. The organism may not use every step.
Class: Metabolism > Carbohydrate metabolism

[Pyruvate oxidation, pyruvate => acetyl-CoA (module M00307, complete in this genome)]
(1) Pyruvate + Thiamin diphosphate => 2-(alpha-Hydroxyethyl)thiamine diphosphate. Pyruvate + Thiamin diphosphate <=> 2-(alpha-Hydroxyethyl)thiamine diphosphate + CO2 (R00014, EC 1.2.4.1). Catalysed by pyruvate dehydrogenase E1 component subunit alpha: A9K65_019860; pyruvate dehydrogenase E1 component subunit beta: A9K65_019865.
(2) 2-(alpha-Hydroxyethyl)thiamine diphosphate + Enzyme N6-(lipoyl)lysine <=> [Dihydrolipoyllysine-residue acetyltransferase] S-acetyldihydrolipoyllysine + Thiamin diphosphate (R03270, EC 1.2.4.1). Catalysed by pyruvate dehydrogenase E1 component subunit alpha: A9K65_019860; pyruvate dehydrogenase E1 component subunit beta: A9K65_019865.
(3) [Dihydrolipoyllysine-residue acetyltransferase] S-acetyldihydrolipoyllysine <=> Acetyl-CoA + Enzyme N6-(dihydrolipoyl)lysine. Acetyl-CoA + Enzyme N6-(dihydrolipoyl)lysine <=> CoA + [Dihydrolipoyllysine-residue acetyltransferase] S-acetyldihydrolipoyllysine (R02569, EC 2.3.1.12). Catalysed by pyruvate dehydrogenase E2 component (dihydrolipoyllysine-residue acetyltransferase): A9K65_007515, A9K65_019870.
* Alternative to steps 1-3: Pyruvate => Acetyl-CoA. Pyruvate + CoA + NAD+ <=> Acetyl-CoA + CO2 + NADH + H+ (R00209, EC 1.2.1.104). Catalysed by pyruvate dehydrogenase E1 component subunit alpha: A9K65_019860; pyruvate dehydrogenase E1 component subunit beta: A9K65_019865; dihydrolipoyl dehydrogenase: A9K65_004570, A9K65_005140, A9K65_019880; pyruvate dehydrogenase E2 component (dihydrolipoyllysine-residue acetyltransferase): A9K65_007515, A9K65_019870.
(4) Enzyme N6-(dihydrolipoyl)lysine <=> Enzyme N6-(lipoyl)lysine. Enzyme N6-(dihydrolipoyl)lysine + NAD+ <=> Enzyme N6-(lipoyl)lysine + NADH + H+ (R07618, EC 1.8.1.4). Catalysed by dihydrolipoyl dehydrogenase: A9K65_004570, A9K65_005140, A9K65_019880.

[CAM (Crassulacean acid metabolism), light (module M00169, complete in this genome)]
(1) (S)-Malate <=> Pyruvate + CO2. (S)-Malate + NADP+ <=> Pyruvate + CO2 + NADPH + H+ (R00216, EC 1.1.1.40). Catalysed by malate dehydrogenase (oxaloacetate-decarboxylating)(NADP+): A9K65_000875, A9K65_022870.
(2) Pyruvate <=> Phosphoenolpyruvate. ATP + Pyruvate + Orthophosphate <=> AMP + Phosphoenolpyruvate + Diphosphate (R00206, EC 2.7.9.1). Catalysed by pyruvate, orthophosphate dikinase: A9K65_027420.

[Further reactions]
* Acetyl phosphate <=> Acetate. ATP + Acetate <=> ADP + Acetyl phosphate (R00315, EC 2.7.2.1). Catalysed by acetate kinase: A9K65_020120.
* Oxaloacetate <=> (S)-Malate. (S)-Malate + NAD+ <=> Oxaloacetate + NADH + H+ (R00342, EC 1.1.1.37). Catalysed by malate dehydrogenase: A9K65_005100.
* Phosphoenolpyruvate => Pyruvate. ATP + Pyruvate <=> ADP + Phosphoenolpyruvate (R00200, EC 2.7.1.40). Catalysed by pyruvate kinase: A9K65_006935.
* Acetyl phosphate => Acetate. Acetyl phosphate + H2O <=> Acetate + Orthophosphate (R00317, EC 3.6.1.7). Catalysed by acylphosphatase: A9K65_026600.
* Acetate <=> Acetyl adenylate. ATP + Acetate <=> Diphosphate + Acetyl adenylate (R00316, EC 6.2.1.1). Catalysed by acetyl-CoA synthetase: A9K65_006015.
* Acetyl adenylate <=> Acetyl-CoA. Acetyl adenylate + CoA <=> AMP + Acetyl-CoA (R00236, EC 6.2.1.1). Catalysed by acetyl-CoA synthetase: A9K65_006015.
* Acetyl-CoA => Acetoacetyl-CoA. 2 Acetyl-CoA <=> CoA + Acetoacetyl-CoA (R00238, EC 2.3.1.9). Catalysed by acetyl-CoA C-acetyltransferase: A9K65_006835, A9K65_027060, A9K65_032195.
* Acetyl-CoA => (S)-Malate. (S)-Malate + CoA <=> Acetyl-CoA + H2O + Glyoxylate (R00472, EC 2.3.3.9). Catalysed by malate synthase: A9K65_003795.
* Pyruvate => Oxaloacetate. ATP + Pyruvate + HCO3- <=> ADP + Orthophosphate + Oxaloacetate (R00344, EC 6.4.1.1). Catalysed by pyruvate carboxylase: A9K65_006385.
* Pyruvate => Acetate. Pyruvate + Ubiquinone + H2O <=> Acetate + Ubiquinol + CO2 (R03145, EC 1.2.5.1). Catalysed by pyruvate dehydrogenase (quinone): A9K65_029830.
* Acetyl-CoA => Malonyl-CoA. ATP + Acetyl-CoA + HCO3- <=> ADP + Orthophosphate + Malonyl-CoA (R00742, EC 6.4.1.2). Catalysed by acetyl-CoA carboxylase, biotin carboxylase subunit: A9K65_019145, A9K65_029495; acetyl-CoA carboxylase carboxyl transferase subunit alpha: A9K65_007695; acetyl-CoA carboxylase carboxyl transferase subunit beta: A9K65_002270; acetyl-CoA carboxylase biotin carboxyl carrier protein: A9K65_019150, A9K65_029490.
* Acetyl-CoA <=> Acetate. Acetyl-CoA + Propanoate <=> Acetate + Propanoyl-CoA (R00928, EC 2.8.3.1). Catalysed by propionate CoA-transferase: A9K65_009725.
* Acetyl-CoA => alpha-Isopropylmalate. alpha-Isopropylmalate + CoA <=> Acetyl-CoA + 3-Methyl-2-oxobutanoic acid + H2O (R01213, EC 2.3.3.13). Catalysed by 2-isopropylmalate synthase: A9K65_010990, A9K65_026335.
* (R)-Lactate => Pyruvate. (R)-Lactate + 2 Ferricytochrome c <=> Pyruvate + 2 Ferrocytochrome c + 2 H+ (R00197, EC 1.1.2.4). Catalysed by D-lactate dehydrogenase (cytochrome): A9K65_017325.
* Oxaloacetate <=> Phosphoenolpyruvate. ATP + Oxaloacetate <=> ADP + Phosphoenolpyruvate + CO2 (R00341, EC 4.1.1.49). Catalysed by phosphoenolpyruvate carboxykinase (ATP): A9K65_002355.
* Phosphoenolpyruvate => Pyruvate. Nucleoside triphosphate + Pyruvate <=> NDP + Phosphoenolpyruvate (R02320, EC 2.7.1.40). Catalysed by pyruvate kinase: A9K65_006935.
* (S)-Malate <=> Fumarate. (S)-Malate <=> Fumarate + H2O (R01082, EC 4.2.1.2). Catalysed by fumarate hydratase, class I: A9K65_030855; fumarate hydratase, class II: A9K65_025590.
* Acetaldehyde <=> Acetate. Acetaldehyde + NAD+ + H2O <=> Acetate + NADH + H+ (R00710, EC 1.2.1.3). Catalysed by aldehyde dehydrogenase (NAD+): A9K65_003530, A9K65_014930, A9K65_020830, A9K65_029450.
* Ethanol <=> Acetaldehyde. Ethanol + NAD+ <=> Acetaldehyde + NADH + H+ (R00754, EC 1.1.1.1). Catalysed by alcohol dehydrogenase: A9K65_018640; S-(hydroxymethyl)glutathione dehydrogenase / alcohol dehydrogenase: A9K65_008435, A9K65_010740, A9K65_023155.
* (R)-S-Lactoylglutathione => (R)-Lactate. (R)-S-Lactoylglutathione + H2O <=> Glutathione + (R)-Lactate (R01736, EC 3.1.2.6). Catalysed by hydroxyacylglutathione hydrolase: A9K65_007815, A9K65_011460.
* (R)-Lactaldehyde <=> Methylglyoxal. (R)-Lactaldehyde + NAD+ <=> Methylglyoxal + NADH + H+ (R02527, EC 1.1.1.79). Catalysed by glyoxylate/hydroxypyruvate reductase: A9K65_000360, A9K65_020980.
* (R)-S-Lactoylglutathione <=> Methylglyoxal. (R)-S-Lactoylglutathione <=> Glutathione + Methylglyoxal (R02530, EC 4.4.1.5). Catalysed by lactoylglutathione lyase: A9K65_019000, A9K65_022685.

[Other genes on the map]
* A9K65_011310: alpha-hydroxy-acid oxidizing enzyme [K29125; EC 1.1.5.15]
* lldD (A9K65_013180): alpha-hydroxy-acid oxidizing enzyme [K29125; EC 1.1.5.15]

[Modules complete in this genome]
* Pyruvate oxidation, pyruvate => acetyl-CoA (M00307)
* CAM (Crassulacean acid metabolism), light (M00169)
